Organism: Hyphopichia burtonii NRRL Y-1933. Proteins placed by automatic annotation (unreviewed entries).

Member: phosphatidylethanolamine N-methyltransferase (EC 2.1.1.17). Genes: HYPBUDRAFT_162296 (A0A1E4RGL3)
  a 1,2-diacyl-sn-glycero-3-phosphoethanolamine + S-adenosyl-L-methionine = a 1,2-diacyl-sn-glycero-3-phospho-N-methylethanolamine + S-adenosyl-L-homocysteine + H(+) [RHEA:11164]
Member: phosphatidyl-N-methylethanolamine N-methyltransferase (EC 2.1.1.71). Genes: HYPBUDRAFT_106898 (A0A1E4RJX2)
  a 1,2-diacyl-sn-glycero-3-phospho-N-methylethanolamine + S-adenosyl-L-methionine = a 1,2-diacyl-sn-glycero-3-phospho-N,N-dimethylethanolamine + S-adenosyl-L-homocysteine + H(+) [RHEA:32735]
  a 1,2-diacyl-sn-glycero-3-phospho-N,N-dimethylethanolamine + S-adenosyl-L-methionine = a 1,2-diacyl-sn-glycero-3-phosphocholine + S-adenosyl-L-homocysteine + H(+) [RHEA:32739]

Pathway: phosphatidylcholine biosynthesis (phospholipid metabolism) in Hyphopichia burtonii NRRL Y-1933.
